EMBL GEMs Anoxybacillus tepidamans PS2: Coenzymes and prosthetic groups
Organism: Anoxybacillus tepidamans PS2
5 reactions and 5 genes.
The model file names no subsystems; reactions are grouped by the subsystem or pathway that their identifiers have in BiGG, VMH, KEGG or MetaCyc, so a group may be only a fragment of its pathway.

reaction | equation | compartment | EC | gene rule | PMID
4 amino 5 hydroxymethyl 2 methylpyrimidine synthetase | 5-amino-1-(5-phospho-D-ribosyl)imidazole + H2O => 4-Amino-5-hydroxymethyl-2-methylpyrimidine + Glycolaldehyde + 0.5 O2 + Phosphate | cytosol | - | WP_027410771.1 | -
Biotin synthase | Dethiobiotin + 2 Sulfur => Biotin + H+ + Hydrogen sulfide | cytosol | 2.8.1.6 | WP_027409191.1 | -
Uroporphyrinogen methyltransferase | 2 S-Adenosyl-L-methionine + Uroporphyrinogen III => 2 S-Adenosyl-L-homocysteine + 2 H+ + Dihydrosirohydrochlorin | cytosol | 2.1.1.107 | WP_027409793.1 or WP_027410742.1 | -
Sirohydrochlorin dehydrogenase  NAD | Nicotinamide adenine dinucleotide + Dihydrosirohydrochlorin => H+ + Nicotinamide adenine dinucleotide - reduced + Sirohydrochlorin | cytosol | 1.3.1.76 | - | -
Sirohydrochlorin ferrochetalase | Fe2+ + Sirohydrochlorin => 2 H+ + Siroheme | cytosol | 4.99.1.4 | WP_027410743.1 | -